L-cysteine biosynthesis in Chitinimonas taiwanensis DSM 18899

Class: Amino-acid biosynthesis. Proteins placed by automatic annotation (unreviewed entries).

Sub-pathway: L-cysteine from L-serine
Step 2 of 2: cysteine synthase (EC 2.5.1.47). Genes: SAMN02745887_00553 (A0A1K2H7N4), SAMN02745887_03414 (A0A1K2HQS8)
  O-acetyl-L-serine + hydrogen sulfide = L-cysteine + acetate [RHEA:14829]
